guanosine deoxyribonucleotides de novo biosynthesis I

Organism: Olea europaea var. sylvestris
Source: Oeuropaea_sylvestrisCyc enzyme list, placed on PMN pathways by enzyme name (computationally predicted pathway/genome database)

Reaction steps:
1. GDP + a reduced thioredoxin => dGDP + an oxidized thioredoxin + H2O (EC 1.17.4.1; GDPREDUCT-RXN)
   enzyme: ribonucleoside-diphosphate reductase, encoded by Oeu001985.1, Oeu010300.3, Oeu054928.5, Oeu005096.1, Oeu028348.1, Oeu011751.1, Oeu056665.1, Oeu015840.1
2. ATP + dGDP => ADP + dGTP (EC 2.7.4.6; DGDPKIN-RXN)
   no enzyme is linked to this step in the database

Genes (8): Oeu001985.1, Oeu010300.3, Oeu054928.5, Oeu005096.1, Oeu028348.1, Oeu011751.1, Oeu056665.1, Oeu015840.1

Identifier: PWY-7226
Pathway class: Guanosine Deoxyribonucleotide De Novo Biosynthesis
Part of: superpathway of purine nucleotides de novo biosynthesis I; superpathway of guanosine nucleotides de novo biosynthesis I
Linked pathways: GDP -> guanosine ribonucleotides de novo biosynthesis
Evidence in the reference record: experimental

Summary (from the reference record of this pathway):
Once the ribonucleoside GDP is formed (see guanosine ribonucleotides de novo biosynthesis), it can be reduced to the deoxy form dGDP by the enzyme ribonucleoside diphosphate reductase. This enzyme can only accept ribonucleoside diphosphates, and are inacative with the mono- or triphosphate forms. dGDP is phosphorylated to the DNA precursor dGTP by the broad-substrate range nucleoside diphosphate kinase. This pathway is universal, and is found in archaea, bacteria, plants, fungi and animals.
